AGORA2 Helicobacter apodemus SCJK1: Tryptophan metabolism
Organism: Helicobacter apodemus SCJK1
9 reactions and 6 genes.
Reactions are grouped by the subsystem they have in other AGORA2 strains.

1. Acetyl Coenzyme A C-Acetyltransferase (ACACT1r), EC 2.3.1.9
   2 Acetyl-CoA <=> Acetoacetyl-CoA + CoA  (cytoplasm)
   Genes: CDV25_RS09515 or CDV25_RS09515

2. anthranilate synthase (ANS), EC 4.1.3.27
   chorismate + L-glutamine => anthranilate + L-glutamate + H+ + Pyruvate  (cytoplasm)
   Genes: CDV25_RS05815 and CDV25_RS05820

3. anthranilate phosphoribosyltransferase (ANPRT), EC 2.4.2.18
   anthranilate + 5-Phospho-alpha-D-ribose 1-diphosphate => Diphosphate + N-(5-Phospho-D-ribosyl)anthranilate  (cytoplasm)
   Genes: CDV25_RS05815

4. phosphoribosylanthranilate isomerase (PRAI), EC 5.3.1.24
   N-(5-Phospho-D-ribosyl)anthranilate <=> 1-(2-Carboxyphenylamino)-1-deoxy-D-ribulose 5-phosphate  (cytoplasm)
   Genes: CDV25_RS05810

5. indole-3-glycerol-phosphate synthase (IGPS), EC 4.1.1.48
   1-(2-Carboxyphenylamino)-1-deoxy-D-ribulose 5-phosphate + H+ => C-(3-Indolyl)-glycerol 3-phosphate + CO2 + H2O  (cytoplasm)
   Genes: CDV25_RS09585 or CDV25_RS05810

6. tryptophan synthase (indoleglycerol phosphate) (TRPS1), EC 4.2.1.20
   C-(3-Indolyl)-glycerol 3-phosphate + L-serine => Glyceraldehyde 3-phosphate + H2O + L-tryptophan  (cytoplasm)
   Genes: CDV25_RS05830 and unknown gene

7. (1S,2R)-1-C-(indol-3-yl)glycerol 3-phosphate (TRPS3r), EC 4.2.1.20
   C-(3-Indolyl)-glycerol 3-phosphate <=> Glyceraldehyde 3-phosphate + Indole  (cytoplasm)
   Genes: CDV25_RS05830 and unknown gene

8. tryptophan synthase (indole) (TRPS2), EC 4.2.1.122, 4.2.1.20
   Indole + L-serine => H2O + L-tryptophan  (cytoplasm)
   Genes: unknown gene and CDV25_RS05830

9. anthranilate synthase 2 (ANS2), EC 4.1.3.27
   chorismate + Ammonium => anthranilate + H2O + H+ + Pyruvate  (cytoplasm)
   Genes: CDV25_RS05815 and CDV25_RS05820

Genes: CDV25_RS09515, CDV25_RS05815, CDV25_RS05820, CDV25_RS09585, CDV25_RS05810, CDV25_RS05830